Ribosome 30S subunit in Vallitalea guaymasensis Ra1766G1

Genome GCF_018141425.1 (Clostridia); 21 of 21 orthologous groups present.

- RpsA, Ribosomal protein S1 (COG0539): HYG85_RS21325 (WP_242986529.1, 419 aa), HYG85_RS23780 (WP_113674889.1, 381 aa)
- RpsB, Ribosomal protein S2 (COG0052): HYG85_RS22195 (WP_113675186.1, 244 aa)
- RpsC, Ribosomal protein S3 (COG0092): HYG85_RS08500 (WP_113672533.1, 219 aa)
- RpsD, Ribosomal protein S4 or related protein (COG0522): HYG85_RS08390 (WP_113672511.1, 208 aa)
- RpsE, Ribosomal protein S5 (COG0098): HYG85_RS08445 (WP_113672522.1, 169 aa)
- RpsF, Ribosomal protein S6 (COG0360): HYG85_RS11495 (WP_212693540.1, 95 aa)
- RpsG, Ribosomal protein S7 (COG0049): HYG85_RS08555 (WP_193774455.1, 156 aa)
- RpsH, Ribosomal protein S8 (COG0096): HYG85_RS08460 (WP_212693108.1, 133 aa)
- RpsI, Ribosomal protein S9 (COG0103): HYG85_RS08345 (WP_113672502.1, 130 aa)
- RpsJ, Ribosomal protein S10 (COG0051): HYG85_RS08535 (WP_113672540.1, 103 aa)
- RpsK, Ribosomal protein S11 (COG0100): HYG85_RS08395 (WP_113672512.1, 131 aa)
- RpsL, Ribosomal protein S12 (COG0048): HYG85_RS08560 (WP_113672545.1, 137 aa)
- RpsM, Ribosomal protein S13 (COG0099): HYG85_RS08400 (WP_113672513.1, 122 aa)
- RpsN, Ribosomal protein S14 (COG0199): HYG85_RS08465 (WP_113672526.1, 61 aa)
- RpsO, Ribosomal protein S15P/S13E (COG0184): HYG85_RS24230 (WP_113674803.1, 86 aa)
- RpsP, Ribosomal protein S16 (COG0228): HYG85_RS00100 (WP_113674771.1, 81 aa)
- RpsQ, Ribosomal protein S17 (COG0186): HYG85_RS08485 (WP_113672530.1, 85 aa)
- RpsR, Ribosomal protein S18 (COG0238): HYG85_RS11505 (WP_212693542.1, 78 aa)
- RpsS, Ribosomal protein S19 (COG0185): HYG85_RS08510 (WP_113672535.1, 93 aa)
- RpsT, Ribosomal protein S20 (COG0268): HYG85_RS19630 (WP_113671292.1, 86 aa)
- RpsU, Ribosomal protein S21 (COG0828): HYG85_RS23580 (WP_113675675.1, 57 aa)
